Target: Slc25a30
Organism: Mus musculus (translated from human by orthology)
Evidence: text mining, prediction, high-throughput screens or automatic expansion of pathway diagrams; not curated as such by hand
Identifier: Q9CR58
Protein name: Kidney mitochondrial carrier protein 1

Text-mined or predicted regulation:
Transcription factors without a cited paper, each regulates transcription of Slc25a30: Ctcf, Foxa1, Gata2, Gata3, Prdm14, Runx1, Stat1, Tal1, Tfap2c [PAZAR, DoRothEA confidence D]